XMP biosynthesis via de novo pathway in Nonomuraea rhodomycinica

Class: Purine metabolism. Proteins placed by automatic annotation (unreviewed entries).

Sub-pathway: XMP from IMP
Step 1 of 1: IMP dehydrogenase (EC 1.1.1.205). Genes: guaB (HT134_11430, A0A7Y6IMM3)
  IMP + NAD(+) + H2O = XMP + NADH + H(+) [RHEA:11708]
